Pathway: Sulfur relay system - Mycolicibacter heraklionensis
KEGG pathway mher04122
Organism: Mycolicibacter heraklionensis (Prokaryotes > Bacteria > Actinomycetota > Mycolicibacter)
Genes are placed on KEGG's reference pathway by orthology. The organism may not use every step.
Class: Genetic Information Processing > Folding, sorting and degradation

Ubiquitin and ubiquitin-like proteins (Ubls) are signalling messengers that control many cellular functions, such as cell proliferation, apoptosis, and DNA repair. It is suggested that Ub-protein modification evolved from prokaryotic sulfurtransfer systems. Molybdenum cofactor (Moco) and thiamin are sulfur-containing cofactors whose biosynthesis includes a key sulfur transfer step that uses unique sulfur carrier proteins, MoaD and ThiS. Ubiquitin, MoaD, and ThiS are all structurally related proteins whose C-termini are activated through adenylation by homologous E1-like enzymes. s2T biosynthesis may share similar chemistry with Moco and thiamin synthesis. In Saccharomyces cerevisiae, Urm1 and Uba4 function as part of a ubl protein conjugation system, though they have sequence homology to bacterial sulfur-transfer enzymes and the ability to function in sulfur transfer.

Interactions and regulation (reference wiring, genes placed by orthology)
* K3U94_15690 [iscS] activates K3U94_08585 [TST]/K3U94_17195 [TST]/K3U94_20055 [TST].
* K3U94_04290 [moaD] binds moeZ.
* K3U94_04290 [moaD] activates K3U94_04280 [MOCS2B].
* K3U94_15690 [iscS] activates moeZ.

Genes
* K3U94_15690: cysteine desulfurase [K04487; EC 2.8.1.7]
* K3U94_08585: sulfurtransferase [K01011; EC 2.8.1.1, 2.8.1.2]
* K3U94_17195: sulfurtransferase [K01011; EC 2.8.1.1, 2.8.1.2]
* K3U94_20055: sulfurtransferase [K01011; EC 2.8.1.1, 2.8.1.2]
* mnmA (K3U94_15685): tRNA 2-thiouridine(34) synthase MnmA [K00566; EC 2.8.1.13]
* K3U94_04280: molybdenum cofactor biosynthesis protein MoaE [K03635; EC 2.8.1.12]
* moaA (K3U94_04295): GTP 3',8-cyclase MoaA [K03639; EC 4.1.99.22]
* K3U94_04290: MoaD/ThiS family protein [K03636]
* moeZ (K3U94_16645): adenylyltransferase/sulfurtransferase MoeZ [K21147; EC 2.7.7.80, 2.7.7.-, 2.8.1.11, 2.8.1.-]
* moaC (K3U94_04270): cyclic pyranopterin monophosphate synthase MoaC [K03637; EC 4.6.1.17]
* thiS (K3U94_02255): sulfur carrier protein ThiS [K03154]
